7,8-dihydroneopterin triphosphate biosynthesis in Paenibacillus zeisoli

Class: Cofactor biosynthesis. Proteins placed by automatic annotation (unreviewed entries).

Sub-pathway: 7,8-dihydroneopterin triphosphate from GTP
Step 1 of 1: GTP cyclohydrolase I (EC 3.5.4.16). Genes: folE (EJP77_20335, A0A3S1B4X1)
  GTP + H2O = 7,8-dihydroneopterin 3'-triphosphate + formate + H(+) [RHEA:17473]
